# Steroid degradation - Dietzia timorensis
KEGG pathway dtm00984
Organism: Dietzia timorensis (Prokaryotes > Bacteria > Actinomycetota > Dietzia)
Genes are placed on KEGG's reference pathway by orthology. The organism may not use every step.
Class: Metabolism > Xenobiotics biodegradation and metabolism

## Reactions
* Cholesterol => Cholest-4-en-3-one. Cholesterol + Oxygen <=> Cholest-4-en-3-one + Hydrogen peroxide (R01459, EC 1.1.3.6). Catalysed by cholesterol oxidase: BJL86_0915, BJL86_2910.
* Cholest-4-en-3-one => Delta4-Dafachronic acid. Cholest-4-en-3-one + 6 Reduced ferredoxin + 6 H+ + 3 Oxygen <=> Delta4-Dafachronic acid + 6 Oxidized ferredoxin + 4 H2O (R11357, EC 1.14.15.29). Catalysed by cholest-4-en-3-one 26-monooxygenase: BJL86_0735.
* Androstenedione => Androsta-1,4-diene-3,17-dione. Androstenedione + Acceptor <=> Androsta-1,4-diene-3,17-dione + Reduced acceptor (R09884, EC 1.3.99.4). Catalysed by 3-oxosteroid 1-dehydrogenase: BJL86_0683.
* Androsta-1,4-diene-3,17-dione => 9alpha-Hydroxyandrosta-1,4-diene-3,17-dione. Androsta-1,4-diene-3,17-dione + 2 Reduced ferredoxin + 2 H+ + Oxygen <=> 9alpha-Hydroxyandrosta-1,4-diene-3,17-dione + 2 Oxidized ferredoxin + H2O (R09860, EC 1.14.15.30). Catalysed by 3-ketosteroid 9alpha-monooxygenase subunit A: BJL86_0697; 3-ketosteroid 9alpha-monooxygenase subunit B: BJL86_0694.
* 3-Hydroxy-9,10-secoandrosta-1,3,5(10)-triene-9,17-dione => 3,4-Dihydroxy-9,10-secoandrosta-1,3,5(10)-triene-9,17-dione. 3-Hydroxy-9,10-secoandrosta-1,3,5(10)-triene-9,17-dione + Reduced FMN + Oxygen <=> 3,4-Dihydroxy-9,10-secoandrosta-1,3,5(10)-triene-9,17-dione + FMN + H2O (R09819, EC 1.14.14.12). Catalysed by 3-hydroxy-9,10-secoandrosta-1,3,5(10)-triene-9,17-dione monooxygenase: BJL86_0698; 3-hydroxy-9,10-secoandrosta-1,3,5(10)-triene-9,17-dione monooxygenase reductase component: BJL86_0700.
* 3,4-Dihydroxy-9,10-secoandrosta-1,3,5(10)-triene-9,17-dione => 3-Hydroxy-5,9,17-trioxo-4,5:9,10-disecoandrosta-1(10),2-dien-4-oate. 3,4-Dihydroxy-9,10-secoandrosta-1,3,5(10)-triene-9,17-dione + Oxygen <=> 3-Hydroxy-5,9,17-trioxo-4,5:9,10-disecoandrosta-1(10),2-dien-4-oate (R04597, EC 1.13.11.25). Catalysed by 3,4-dihydroxy-9,10-secoandrosta-1,3,5(10)-triene-9,17-dione 4,5-dioxygenase: BJL86_0699.
* 3-Hydroxy-5,9,17-trioxo-4,5:9,10-disecoandrosta-1(10),2-dien-4-oate => 3-[(3aS,4S,7aS)-7a-Methyl-1,5-dioxo-octahydro-1H-inden-4-yl]propanoate. 3-Hydroxy-5,9,17-trioxo-4,5:9,10-disecoandrosta-1(10),2-dien-4-oate + H2O <=> 3-[(3aS,4S,7aS)-7a-Methyl-1,5-dioxo-octahydro-1H-inden-4-yl]propanoate + (2Z,4Z)-2-Hydroxyhexa-2,4-dienoate (R09883, EC 3.7.1.17). Catalysed by 4,5:9,10-diseco-3-hydroxy-5,9,17-trioxoandrosta-1(10),2-diene-4-oate hydrolase: BJL86_2839, BJL86_3316.
* 3-[(3aS,4S,7aS)-7a-Methyl-1,5-dioxo-octahydro-1H-inden-4-yl]propanoate => 3-[(3aS,4S,7aS)-7a-Methyl-1,5-dioxo-octahydro-1H-inden-4-yl]propanoyl-CoA. ATP + 3-[(3aS,4S,7aS)-7a-Methyl-1,5-dioxo-octahydro-1H-inden-4-yl]propanoate + CoA <=> AMP + Diphosphate + 3-[(3aS,4S,7aS)-7a-Methyl-1,5-dioxo-octahydro-1H-inden-4-yl]propanoyl-CoA (R10769, EC 6.2.1.41). Catalysed by HIP---CoA ligase: BJL86_0717.
* 3-[(3aS,4S,7aS)-7a-Methyl-1,5-dioxo-octahydro-1H-inden-4-yl]propanoyl-CoA <=> 3-[(3aS,4S,5R,7aS)-5-Hydroxy-7a-methyl-1-oxooctahydro-1H-inden-4-yl]propanoyl-CoA (R13475, EC 1.1.-.-). Catalysed by hydroxylacyl dehydrogenase: BJL86_0721.
* 3-[(3aS,4S,5R,7aS)-5-Hydroxy-7a-methyl-1-oxooctahydro-1H-inden-4-yl]propanoyl-CoA => (2E)-3-[(3aS,4S,5R,7aS)-5-Hydroxy-7a-methyl-1-oxooctahydro-1H-inden-4-yl]prop-2-enoyl-CoA. 3-[(3aS,4S,5R,7aS)-5-Hydroxy-7a-methyl-1-oxooctahydro-1H-inden-4-yl]propanoyl-CoA + Acceptor <=> (2E)-3-[(3aS,4S,5R,7aS)-5-Hydroxy-7a-methyl-1-oxooctahydro-1H-inden-4-yl]prop-2-enoyl-CoA + Reduced acceptor (R13476, EC 1.3.99.-). Catalysed by 5OH-HIP-CoA dehydrogenase: BJL86_0710; 5OH-HIP-CoA dehydrogenase: BJL86_0720.
* (2E)-3-[(3aS,4S,5R,7aS)-5-Hydroxy-7a-methyl-1-oxooctahydro-1H-inden-4-yl]prop-2-enoyl-CoA => 3-[(3aS,4S,5R,7aS)-5-Hydroxy-7a-methyl-1-oxooctahydro-1H-inden-4-yl]-3-hydroxypropanoyl-CoA. (2E)-3-[(3aS,4S,5R,7aS)-5-Hydroxy-7a-methyl-1-oxooctahydro-1H-inden-4-yl]prop-2-enoyl-CoA + H2O <=> 3-[(3aS,4S,5R,7aS)-5-Hydroxy-7a-methyl-1-oxooctahydro-1H-inden-4-yl]-3-hydroxypropanoyl-CoA (R13477, EC 4.2.1.-). Catalysed by enoyl-CoA hydratase: BJL86_2561.
* 3-[(3aS,4S,5R,7aS)-5-Hydroxy-7a-methyl-1-oxooctahydro-1H-inden-4-yl]-3-hydroxypropanoyl-CoA <=> 3-[(3aS,4S,5R,7aS)-5-Hydroxy-7a-methyl-1-oxooctahydro-1H-inden-4-yl]-3-oxopropanoyl-CoA (R13478). Catalysed by 3-hydroxyl acyl-CoA dehydrogenase: BJL86_0732.
* 3-[(3aS,4S,5R,7aS)-5-Hydroxy-7a-methyl-1-oxooctahydro-1H-inden-4-yl]-3-oxopropanoyl-CoA => Acetyl-CoA + (3aS,4S,5R,7aS)-5-Hydroxy-7a-methyl-1-oxooctahydro-1H-indene-4-carboxyl-CoA. 3-[(3aS,4S,5R,7aS)-5-Hydroxy-7a-methyl-1-oxooctahydro-1H-inden-4-yl]-3-oxopropanoyl-CoA + CoA <=> (3aS,4S,5R,7aS)-5-Hydroxy-7a-methyl-1-oxooctahydro-1H-indene-4-carboxyl-CoA + Acetyl-CoA (R13479, EC 2.3.1.16). Catalysed by acetyl-CoA acyltransferase: BJL86_0315, BJL86_0335, BJL86_0383, BJL86_0726, BJL86_0734.
* (3aS,4S,5R,7aS)-5-Hydroxy-7a-methyl-1-oxooctahydro-1H-indene-4-carboxyl-CoA <=> (7aS)-7a-Methyl-1,5-dioxo-2,3,5,6,7,7a-hexahydro-1H-indene-4-carboxyl-CoA (R13480). Catalysed by hydroxylacyl dehydrogenase: BJL86_0721; acyl-CoA dehydrogenase: BJL86_0727.
* (7aS)-7a-Methyl-1,5-dioxo-2,3,5,6,7,7a-hexahydro-1H-indene-4-carboxyl-CoA => (3R)-2-(2-carboxyethyl)-3-methyl-6-oxocyclohex-1-ene-1-carboxyl-CoA. (7aS)-7a-Methyl-1,5-dioxo-2,3,5,6,7,7a-hexahydro-1H-indene-4-carboxyl-CoA + H2O <=> (3R)-2-(2-carboxyethyl)-3-methyl-6-oxocyclohex-1-ene-1-carboxyl-CoA (R13481, EC 4.1.-.-). Catalysed by HIEC-CoA hydrolase: BJL86_0730.
* (3R)-2-(2-carboxyethyl)-3-methyl-6-oxocyclohex-1-ene-1-carboxyl-CoA => 9-Carboxy-6-methyl-3,7-dioxononanoyl-CoA. (3R)-2-(2-carboxyethyl)-3-methyl-6-oxocyclohex-1-ene-1-carboxyl-CoA + H2O <=> 9-Carboxy-6-methyl-3,7-dioxononanoyl-CoA (R13482, EC 4.1.-.-). Catalysed by COCHEA-CoA hydrolase alpha subunit: BJL86_0729; COCHEA-CoA hydrolase beta subunit: BJL86_0728.
* 9-Carboxy-6-methyl-3,7-dioxononanoyl-CoA => Acetyl-CoA + 7-Carboxy-4-methyl-5-oxoheptanoyl-CoA. 9-Carboxy-6-methyl-3,7-dioxononanoyl-CoA + CoA <=> 7-Carboxy-4-methyl-5-oxoheptanoyl-CoA + Acetyl-CoA (R13483, EC 2.3.1.16). Catalysed by acetyl-CoA acyltransferase: BJL86_0315, BJL86_0335, BJL86_0383, BJL86_0726, BJL86_0734.
* 7-Carboxy-4-methyl-5-oxoheptanoyl-CoA => (2E)-7-Carboxy-4-methyl-5-oxohept-2-enoyl-CoA. 7-Carboxy-4-methyl-5-oxoheptanoyl-CoA + Acceptor <=> (2E)-7-Carboxy-4-methyl-5-oxohept-2-enoyl-CoA + Reduced acceptor (R13484, EC 1.3.99.-). Catalysed by acyl-CoA dehydrogenase: BJL86_0712; acyl-CoA dehydrogenase: BJL86_0711.
* (2E)-7-Carboxy-4-methyl-5-oxohept-2-enoyl-CoA => 7-Carboxy-3-hydroxy-4-methyl-5-oxoheptanoyl-CoA. (2E)-7-Carboxy-4-methyl-5-oxohept-2-enoyl-CoA + H2O <=> 7-Carboxy-3-hydroxy-4-methyl-5-oxoheptanoyl-CoA (R13485, EC 4.2.1.-). Catalysed by enoyl-CoA hydratase: BJL86_0713.
* Delta4-Dafachronic acid => (25S)-3-Oxocholest-4-en-26-oyl-CoA. ATP + Delta4-Dafachronic acid + CoA <=> AMP + Diphosphate + (25S)-3-Oxocholest-4-en-26-oyl-CoA (R10770, EC 6.2.1.42). Catalysed by 3-oxocholest-4-en-26-oate---CoA ligase: BJL86_0674, BJL86_0678, BJL86_2458, BJL86_3087.
* (25S)-3-Oxocholest-4-en-26-oyl-CoA => 3-Oxocholest-4,24-dien-26-oyl-CoA. (25S)-3-Oxocholest-4-en-26-oyl-CoA + Acceptor <=> 3-Oxocholest-4,24-dien-26-oyl-CoA + Reduced acceptor (R13463, EC 1.3.99.-). Catalysed by 3-oxocholest-4-en-26-oyl-CoA dehydrogenase alpha subunit: BJL86_3092; 3-oxocholest-4-en-26-oyl-CoA dehydrogenase beta subunit: BJL86_3091.
* (25R)-3-Oxocholest-4-en-26-oate => (25R)-3-Oxocholest-4-en-26-oyl-CoA. (25R)-3-Oxocholest-4-en-26-oate + ATP + CoA <=> (25R)-3-Oxocholest-4-en-26-oyl-CoA + AMP + Diphosphate (R13461, EC 6.2.1.42). Catalysed by 3-oxocholest-4-en-26-oate---CoA ligase: BJL86_0674, BJL86_0678, BJL86_2458, BJL86_3087.
* (25R)-3-Oxocholest-4-en-26-oyl-CoA <=> (25S)-3-Oxocholest-4-en-26-oyl-CoA (R13462, EC 5.1.99.4). Catalysed by alpha-methylacyl-CoA racemase: BJL86_0316, BJL86_0337, BJL86_0384, BJL86_2865.
* 5-Androstene-3,17-dione <=> Androstenedione (R09955, EC 5.3.3.1). Catalysed by steroid Delta-isomerase: BJL86_0739, BJL86_3299.
* 3,24-Dioxocholest-4-en-26-oyl-CoA => Propanoyl-CoA + 3-Oxochol-4-en-24-oyl-CoA. 3,24-Dioxocholest-4-en-26-oyl-CoA + CoA <=> 3-Oxochol-4-en-24-oyl-CoA + Propanoyl-CoA (R13467, EC 2.3.1.16). Catalysed by acetyl-CoA acyltransferase: BJL86_0315, BJL86_0335, BJL86_0383, BJL86_0726, BJL86_0734.
* 3-Oxochol-4-en-24-oyl-CoA => 3-Oxochol-4,22-dien-24-oyl-CoA. 3-Oxochol-4-en-24-oyl-CoA + Acceptor <=> 3-Oxochol-4,22-dien-24-oyl-CoA + Reduced acceptor (R13468, EC 1.3.99.-). Catalysed by 3-oxochol-4-en-24-oyl-CoA dehydrogenase: BJL86_0668.
* 3-Oxochol-4,22-dien-24-oyl-CoA => (22S)-Hydroxy-3-oxochol-4-en-24-oyl-CoA. 3-Oxochol-4,22-dien-24-oyl-CoA + H2O <=> (22S)-Hydroxy-3-oxochol-4-en-24-oyl-CoA (R13469). Catalysed by 3-oxochol-4,22-dien-24-oyl-CoA hydratase (S-form): BJL86_0682.
* (22S)-Hydroxy-3-oxochol-4-en-24-oyl-CoA => 3,22-Dioxochol-4-en-24-oyl-CoA. (22S)-Hydroxy-3-oxochol-4-en-24-oyl-CoA + NAD+ <=> 3,22-Dioxochol-4-en-24-oyl-CoA + NADH + H+ (R13470, EC 1.1.1.-). Catalysed by (22S)-hydroxy-3-oxochol-4-en-24-oyl-CoA dehydrogenase: BJL86_0746.
* 3,22-Dioxochol-4-en-24-oyl-CoA => Acetyl-CoA + 3-Oxopregnene-20-carboxyl-CoA. 3,22-Dioxochol-4-en-24-oyl-CoA + CoA <=> 3-Oxopregnene-20-carboxyl-CoA + Acetyl-CoA (R13471, EC 2.3.1.16). Catalysed by acetyl-CoA acyltransferase: BJL86_0315, BJL86_0335, BJL86_0383, BJL86_0726, BJL86_0734.
* 3-Oxopregnene-20-carboxyl-CoA => 3-Oxo-4,17-pregnadiene-20-carboxyl-CoA. 3-Oxopregnene-20-carboxyl-CoA + Acceptor <=> 3-Oxo-4,17-pregnadiene-20-carboxyl-CoA + Reduced acceptor (R13472). Catalysed by 3-oxo-4-pregnene-20-carboxyl-CoA dehydrogenase beta subunit: BJL86_0669.
* 3-Oxo-4,17-pregnadiene-20-carboxyl-CoA => 17-Hydroxy-3-oxo-4-pregnene-20-carboxyl-CoA. 3-Oxo-4,17-pregnadiene-20-carboxyl-CoA + H2O <=> 17-Hydroxy-3-oxo-4-pregnene-20-carboxyl-CoA (R13473, EC 4.2.1.-). Catalysed by 3-oxo-4,17-pregnadiene-20-carboxyl-CoA hydratase alpha subunit: BJL86_0670.
* 17-Hydroxy-3-oxo-4-pregnene-20-carboxyl-CoA => Propanoyl-CoA + Androstenedione. 17-Hydroxy-3-oxo-4-pregnene-20-carboxyl-CoA <=> Androstenedione + Propanoyl-CoA (R13474, EC 4.1.3.-). Catalysed by 17-hydroxy-3-oxo-4-pregnene-20-carboxyl-CoA lyase: BJL86_0671.
